Ubiquinone biosynthesis in Neisseria elongata subsp. glycolytica ATCC 29315

Class: Cofactor biosynthesis. Proteins placed by automatic annotation (unreviewed entries).

Member: 4-hydroxybenzoate polyprenyltransferase (EC 2.5.1.39). Genes: ubiA (NELON_03355, D4DQM2)
  all-trans-octaprenyl diphosphate + 4-hydroxybenzoate = 4-hydroxy-3-(all-trans-octaprenyl)benzoate + diphosphate [RHEA:27782]
Member: 2-methoxy-6-polyprenyl-1,4-benzoquinol methylase (EC 2.1.1.201); demethylmenaquinone methyltransferase (EC 2.1.1.163). Genes: ubiE (NELON_07125, D4DQ03)
  a 2-methoxy-6-(all-trans-polyprenyl)benzene-1,4-diol + S-adenosyl-L-methionine = a 5-methoxy-2-methyl-3-(all-trans-polyprenyl)benzene-1,4-diol + S-adenosyl-L-homocysteine + H(+) [RHEA:28286]
  a 2-demethylmenaquinol + S-adenosyl-L-methionine = a menaquinol + S-adenosyl-L-homocysteine + H(+) [RHEA:42640]
Member: 4-hydroxy-3-polyprenylbenzoate decarboxylase (EC 4.1.1.98). Genes: ubiD (NELON_05900, D4DNJ8)
  a 4-hydroxy-3-(all-trans-polyprenyl)benzoate + H(+) = a 2-(all-trans-polyprenyl)phenol + CO2 [RHEA:41680]
Member: 3-demethylubiquinol 3-O-methyltransferase (EC 2.1.1.64); 2-polyprenyl-6-hydroxyphenol methylase (EC 2.1.1.222). Genes: ubiG (NELON_00900, D4DUV8)
  a 3-demethylubiquinol + S-adenosyl-L-methionine = a ubiquinol + S-adenosyl-L-homocysteine + H(+) [RHEA:44380]
  a 3-(all-trans-polyprenyl)benzene-1,2-diol + S-adenosyl-L-methionine = a 2-methoxy-6-(all-trans-polyprenyl)phenol + S-adenosyl-L-homocysteine + H(+) [RHEA:31411]
Other members. Genes: ubiU (NELON_11205, D4DM74), ubiV (NELON_11200, D4DM75), ubiT (NELON_11195, D4DM76), ubiK (NELON_05640, D4DP21), ubiB (NELON_03710, D4DQV9), NELON_00255 (A0A0B5CLM4)
